Vesicle trafficking > retrograde trafficking > Coat protein I (COPI) coatomer machinery > coat protein recruiting > ARF-GTPase activities > ARF-GTPase (ARFC1)
Zea mays, MapMan bin assignment (MapMan store resource 537)

Identifier: 22.2.1.2.1.3
Parent bin: Vesicle trafficking > retrograde trafficking > Coat protein I (COPI) coatomer machinery > coat protein recruiting > ARF-GTPase activities

Genes assigned to this bin (1):
- LOC100191770 (uncharacterized LOC100191770)
